# RNA processing > messenger ribonucleoparticle (mRNP) export > TREX/THO mRNP trafficking complex > regulatory mRNA export factor (ZC11A)

Organism: Pisum sativum
Source: MapMan bin assignment (PLAZA 5.0)

Genes assigned to this bin (2):
- Psat4g041000
- Psat7g086440

Identifier: 16.10.1.6
Parent bin: RNA processing > messenger ribonucleoparticle (mRNP) export > TREX/THO mRNP trafficking complex
